L-histidine degradation into L-glutamate in Paenibacillus monticola

Class: Amino-acid degradation. Proteins placed by automatic annotation (unreviewed entries).

Sub-pathway: N-formimidoyl-L-glutamate from L-histidine
Step 1 of 3: histidine ammonia-lyase (EC 4.3.1.3). Genes: hutH (GJB61_01215, A0A7X2H138)
  L-histidine = trans-urocanate + NH4(+) [RHEA:21232]
Step 2 of 3: urocanate hydratase (EC 4.2.1.49). Genes: hutU (GJB61_01220, A0A7X2H1J4)
  4-imidazolone-5-propanoate = trans-urocanate + H2O [RHEA:13101]
Step 3 of 3: imidazolonepropionase (EC 3.5.2.7). Genes: hutI (GJB61_01225, A0A7X2H145)
  4-imidazolone-5-propanoate + H2O = N-formimidoyl-L-glutamate [RHEA:23660]
